Path2Models BMID000000141627: Betalain biosynthesis
Organism: Anopheles gambiae str. PEST
7 reactions and 3 genes.
The model assigns no subsystems; reactions are grouped by the KEGG pathway of their KEGG reaction, so a group may be only a fragment of its pathway. Arrows are two-way because the pipeline did not curate directions.

1. R08825
   H(+) + H2O + Portulacaxanthin II <=> Betalamic acid + L-tyrosine zwitterion  (intracellular)

2. R08827
   H(+) + H2O + Dopaxanthin <=> Betalamic acid + L-dopa zwitterion  (intracellular)

3. R08835
   H(+) + Miraxanthin-V + H2O <=> dopamine + Betalamic acid  (intracellular)

4. R08831
   2 H(+) + Betalamic acid + 3-methoxytyramine <=> H(+) + 3-Methoxytyramine-betaxanthin + H2O  (intracellular)

5. 3,4-Dihydroxy-L-phenylalanine carboxy-lyase, EC 4.1.1.25, 4.1.1.28
   H(+) + L-dopa zwitterion <=> CO(2) + dopamine  (intracellular)
   Genes: AgaP_AGAP009091 or MetaCyc_GDCH_21909_MONOMER

6. S-Adenosyl-L-methionine:catechol O-methyltransferase, EC 2.1.1.6
   H(+) + S-adenosyl-L-homocysteine + 3-methoxytyramine <=> S-adenosyl-L-methionine + dopamine  (intracellular)

7. 1,2-Benzenediol:oxygen oxidoreductase, EC 1.10.3.1, 1.14.18.1
   dioxygen + 2 L-tyrosine zwitterion <=> 2 L-dopa zwitterion  (intracellular)
   Genes: AgaP_AGAP006023

Genes: AgaP_AGAP009091, MetaCyc_GDCH_21909_MONOMER, AgaP_AGAP006023